Bacteroides fragilis BFG-634
============================

Carbohydrate-active enzymes of this genome, by CAZy family (locus or protein name [GenBank protein]).
Taxonomy ID: 817
Lineage: cellular organisms; Bacteria; Pseudomonadati; FCB group; Bacteroidota/Chlorobiota group; Bacteroidota; Bacteroidia; Bacteroidales; Bacteroidaceae; Bacteroides
Glycoside Hydrolases (GH) in 145 proteins; GlycosylTransferases (GT) in 93 proteins; Polysaccharide Lyases (PL) in 2 proteins; Carbohydrate Esterases (CE) in 6 proteins; Carbohydrate-Binding Modules (CBM) in 29 proteins

GH2
  NXX88_05155 [UVQ20023.1]
  NXX88_07830 [UVQ20523.1]
  NXX88_11230 [UVQ17327.1]
  NXX88_07810 [UVQ20519.1]
  NXX88_04495 [UVQ19898.1]
  NXX88_11205 [UVQ17322.1]
  NXX88_05355 [UVQ20062.1]
  NXX88_03950 [UVQ19797.1]
  NXX88_18540 [UVQ18695.1]
  NXX88_05175 [UVQ20027.1]
  NXX88_17925 [UVQ18575.1]
  NXX88_06910 [UVQ20350.1]
  NXX88_10860 [UVQ17257.1]
GH2+CBM32
  NXX88_12180 [UVQ17495.1]
  NXX88_06440 [UVQ20263.1]
GH3
  NXX88_06160 [UVQ20210.1]
  NXX88_07415 [UVQ20968.1]
  NXX88_05410 (BglX) [UVQ20073.1]
  NXX88_05145 [UVQ20021.1]
  NXX88_06165 [UVQ20211.1]
  NXX88_02775 (BglX) [UVQ19579.1]
  NXX88_07375 [UVQ20437.1]
  NXX88_07850 [UVQ20527.1]
GH5
  NXX88_07410 [UVQ20444.1]
GH13
  NXX88_18180 [UVQ18623.1]
  NXX88_14385 [UVQ17910.1]
  NXX88_18005 (PulA) [UVQ18590.1]
  NXX88_17745 [UVQ18540.1]
GH16
  NXX88_02615 [UVQ19548.1]
  NXX88_18075 [UVQ18602.1]
  NXX88_06695 [UVQ20309.1]
  NXX88_10505 [UVQ17190.1]
GH18
  NXX88_09505 [UVQ20836.1]
  NXX88_19720 [UVQ18910.1]
GH20
  NXX88_08315 [UVQ20615.1]
  NXX88_11190 [UVQ17319.1]
  NXX88_05360 [UVQ20063.1]
  NXX88_17980 [UVQ18585.1]
  NXX88_11210 [UVQ17323.1]
  NXX88_13265 [UVQ17696.1]
  NXX88_06930 [UVQ20354.1]
  NXX88_11220 [UVQ17325.1]
  NXX88_17945 [UVQ18578.1]
  NXX88_17930 [UVQ18576.1]
  NXX88_20605 [UVQ19077.1]
GH23
  NXX88_17685 [UVQ18528.1]
  NXX88_19485 [UVQ18866.1]
GH23+CBM50
  NXX88_07055 [UVQ20378.1]
GH25
  NXX88_17210 [UVQ18438.1]
GH26
  NXX88_07405 [UVQ20443.1]
  NXX88_07440 [UVQ20449.1]
GH27
  NXX88_02880 [UVQ19597.1]
  NXX88_10080 [UVQ17106.1]
GH27+CBM35
  NXX88_04885 [UVQ19971.1]
GH29
  NXX88_03945 [UVQ19796.1]
  NXX88_17920 [UVQ18574.1]
  NXX88_06905 [UVQ20349.1]
  NXX88_07590 [UVQ20476.1]
  NXX88_11120 [UVQ20988.1]
  NXX88_20505 [UVQ19058.1]
  NXX88_07620 [UVQ20482.1]
  NXX88_18740 [UVQ18730.1]
  NXX88_18520 [UVQ18691.1]
GH31
  NXX88_06090 [UVQ20196.1]
  NXX88_09220 [UVQ20782.1]
  NXX88_09640 [UVQ20860.1]
GH31+CBM32
  NXX88_08795 [UVQ20706.1]
GH32
  NXX88_03570 [UVQ19723.1]
  NXX88_18395 [UVQ18666.1]
GH33
  NXX88_00505 [UVQ19172.1]
GH35
  NXX88_00935 [UVQ19252.1]
  NXX88_06445 [UVQ20264.1]
GH35+CBM32
  NXX88_00245 [UVQ19128.1]
GH36
  NXX88_07585 [UVQ20475.1]
  NXX88_04910 [UVQ19976.1]
  NXX88_06085 [UVQ20195.1]
GH38
  NXX88_05185 [UVQ20029.1]
GH43
  NXX88_20385 [UVQ19037.1]
  NXX88_05140 [UVQ20020.1]
  NXX88_02755 [UVQ19575.1]
  NXX88_05215 [UVQ20035.1]
  NXX88_05170 [UVQ20026.1]
  NXX88_09230 [UVQ20784.1]
  NXX88_05265 [UVQ20044.1]
GH43+CBM6
  NXX88_05260 [UVQ20043.1]
GH43+CBM91
  NXX88_06450 [UVQ20265.1]
GH57
  NXX88_08155 [UVQ20585.1]
GH63
  NXX88_11320 [UVQ17345.1]
GH65
  NXX88_18255 [UVQ18638.1]
GH73
  NXX88_13530 [UVQ17748.1]
GH73+CBM50+CBM50
  NXX88_10120 [UVQ17114.1]
GH76
  NXX88_05150 [UVQ20022.1]
  NXX88_05225 [UVQ20036.1]
  NXX88_19200 [UVQ18811.1]
GH78
  NXX88_05305 [UVQ20052.1]
  NXX88_06315 [UVQ20240.1]
GH84
  NXX88_00965 [UVQ19255.1]
GH88
  NXX88_05370 [UVQ20065.1]
GH89
  NXX88_06590 [UVQ20290.1]
GH92
  NXX88_11305 [UVQ17342.1]
  NXX88_11225 [UVQ17326.1]
  NXX88_07005 [UVQ20368.1]
  NXX88_07020 [UVQ20371.1]
  NXX88_07000 [UVQ20367.1]
  NXX88_06880 [UVQ20344.1]
  NXX88_18710 [UVQ18725.1]
  NXX88_05240 [UVQ20039.1]
  NXX88_00195 [UVQ19119.1]
GH95
  NXX88_07825 [UVQ20522.1]
  NXX88_06425 [UVQ20260.1]
  NXX88_03175 [UVQ19651.1]
GH97
  NXX88_08905 [UVQ20727.1]
  NXX88_00785 [UVQ19222.1]
  NXX88_19170 [UVQ18805.1]
  NXX88_09480 [UVQ20832.1]
GH109
  NXX88_07920 [UVQ20540.1]
  NXX88_07820 [UVQ20521.1]
GH110
  NXX88_07780 (GlaB) [UVQ20513.1]
  NXX88_03155 [UVQ19647.1]
GH115
  NXX88_06275 [UVQ20233.1]
GH123
  NXX88_02285 [UVQ19491.1]
GH125
  NXX88_05245 [UVQ20040.1]
  NXX88_11325 [UVQ17346.1]
GH127
  NXX88_02855 [UVQ19593.1]
  NXX88_02805 [UVQ19583.1]
  NXX88_05295 [UVQ20050.1]
GH130
  NXX88_09525 [UVQ20840.1]
  NXX88_07445 [UVQ20450.1]
GH133
  NXX88_08145 [UVQ20583.1]
GH142
  NXX88_19180 [UVQ18807.1]
GH144
  NXX88_05405 [UVQ20072.1]
  NXX88_02760 [UVQ19576.1]
GH154
  NXX88_05350 [UVQ20061.1]
GH159
  NXX88_20150 [UVQ18993.1]
GH171
  NXX88_05570 [UVQ20101.1]
  NXX88_05610 [UVQ20109.1]
GH172
  NXX88_02370 [UVQ19507.1]
  NXX88_03540 [UVQ19717.1]
GH181
  NXX88_17215 [UVQ18439.1]
GH182
  NXX88_03305 [UVQ19677.1]
GT1
  NXX88_17570 [UVQ18506.1]
GT2
  NXX88_03430 [UVQ19702.1]
  NXX88_04640 [UVQ19926.1]
  NXX88_11985 [UVQ17461.1]
  NXX88_11955 [UVQ17455.1]
  NXX88_09815 [UVQ20894.1]
  NXX88_16590 [UVQ18319.1]
  NXX88_12730 [UVQ17596.1]
  NXX88_17350 [UVQ18466.1]
  NXX88_08590 [UVQ20668.1]
  NXX88_01055 [UVQ19272.1]
  NXX88_08605 [UVQ20671.1]
  NXX88_00045 [UVQ19090.1]
  NXX88_07290 [UVQ20421.1]
  NXX88_12695 [UVQ17590.1]
  NXX88_04660 [UVQ19929.1]
  NXX88_19875 [UVQ18941.1]
  NXX88_16595 [UVQ18320.1]
  NXX88_15550 [UVQ18120.1]
  NXX88_16620 [UVQ18325.1]
  NXX88_10315 [UVQ17152.1]
  NXX88_15535 [UVQ18117.1]
  NXX88_15545 [UVQ18119.1]
  NXX88_16600 [UVQ18321.1]
  NXX88_10310 (fragment) [UVQ17151.1]
  NXX88_05590 [UVQ20105.1]
  NXX88_05825 [UVQ20960.1]
  NXX88_12715 [UVQ17593.1]
  NXX88_03815 [UVQ19771.1]
  NXX88_04635 [UVQ19925.1]
  NXX88_09875 [UVQ20906.1]
  NXX88_11980 [UVQ17460.1]
  NXX88_15530 [UVQ18116.1]
  NXX88_10320 [UVQ17153.1]
  NXX88_12735 [UVQ17597.1]
  NXX88_18835 [UVQ18747.1]
  NXX88_10355 [UVQ17160.1]
  NXX88_10335 [UVQ17156.1]
  NXX88_08875 [UVQ20722.1]
  NXX88_15560 [UVQ18122.1]
GT3
  NXX88_16315 [UVQ18270.1]
GT4
  NXX88_18705 [UVQ18724.1]
  NXX88_00335 [UVQ19142.1]
  NXX88_03395 [UVQ19695.1]
  NXX88_10345 [UVQ17158.1]
  NXX88_01110 [UVQ19283.1]
  NXX88_02940 [UVQ19608.1]
  NXX88_08150 [UVQ20584.1]
  NXX88_03845 [UVQ19777.1]
  NXX88_03425 [UVQ19701.1]
  NXX88_12705 [UVQ21006.1]
  NXX88_08610 [UVQ20672.1]
  NXX88_03405 [UVQ19697.1]
  NXX88_07305 [UVQ20424.1]
  NXX88_00340 [UVQ19143.1]
  NXX88_07330 [UVQ20429.1]
  NXX88_19865 [UVQ18939.1]
  NXX88_07310 [UVQ20425.1]
  NXX88_08625 [UVQ20675.1]
  NXX88_16650 [UVQ18331.1]
  NXX88_08585 [UVQ20667.1]
  NXX88_16635 [UVQ18328.1]
GT5
  NXX88_08165 (fragment) [UVQ20587.1]
GT8
  NXX88_04655 [UVQ19928.1]
  NXX88_02945 [UVQ19609.1]
GT10
  NXX88_01060 [UVQ19273.1]
GT11
  NXX88_04645 [UVQ20950.1]
GT19
  NXX88_07080 (LpxB) [UVQ20383.1]
GT26
  NXX88_16655 [UVQ18332.1]
GT28
  NXX88_05005 (MurG) [UVQ19994.1]
GT30
  NXX88_02265 [UVQ19487.1]
GT35
  NXX88_16310 [UVQ18269.1]
GT51
  NXX88_06070 [UVQ20192.1]
  NXX88_14305 [UVQ17895.1]
  NXX88_09720 (PbpC) [UVQ20876.1]
  NXX88_12235 (MtgA) [UVQ17506.1]
GT101
  NXX88_12700 [UVQ17591.1]
GT119
  NXX88_01340 (RodA) [UVQ19323.1]
  NXX88_05010 [UVQ19995.1]
GT132
  NXX88_00345 [UVQ19144.1]
GTnc
  NXX88_09865 [UVQ20904.1]
  NXX88_19880 [UVQ18942.1]
  NXX88_07295 [UVQ20422.1]
  NXX88_01120 [UVQ19285.1]
  NXX88_11975 [UVQ17459.1]
  NXX88_00355 [UVQ19146.1]
  NXX88_10530 [UVQ17194.1]
  NXX88_16610 [UVQ18323.1]
  NXX88_06635 [UVQ20297.1]
  NXX88_03850 [UVQ19778.1]
  NXX88_03400 [UVQ19696.1]
  NXX88_08600 (fragment) [UVQ20670.1]
  NXX88_06640 [UVQ20298.1]
PL8
  NXX88_10510 [UVQ17191.1]
PL33
  NXX88_05375 [UVQ20066.1]
CE4
  NXX88_04160 [UVQ19835.1]
CE9
  NXX88_16380 (NagA) [UVQ18278.1]
  NXX88_17295 (NagA) [UVQ18455.1]
CE11
  NXX88_07700 [UVQ20497.1]
CE20
  NXX88_11200 [UVQ17321.1]
  NXX88_19175 [UVQ18806.1]
CBM6
  NXX88_07400 [UVQ20442.1]
CBM20+CBM20+GH77
  NXX88_00020 [UVQ19085.1]
CBM32
  NXX88_06900 [UVQ20348.1]
  NXX88_20450 [UVQ19050.1]
  NXX88_17225 [UVQ18441.1]
CBM48+GH13
  NXX88_14380 [UVQ17909.1]
CBM50
  NXX88_15065 [UVQ18032.1]
  NXX88_00615 [UVQ19194.1]
CBM50+CBM50+CBM50
  NXX88_15750 [UVQ18160.1]
CBM62
  NXX88_04040 [UVQ19812.1]
CBM66+GH51
  NXX88_05300 [UVQ20051.1]
CBM93+GH33
  NXX88_11185 [UVQ17318.1]
CBM98+CBM48+GH13
  NXX88_18225 [UVQ18632.1]
CBMnc
  NXX88_17230 [UVQ18442.1]
  NXX88_17495 [UVQ18493.1]
  NXX88_17490 [UVQ21024.1]
  NXX88_05755 [UVQ20137.1]
  NXX88_12060 [UVQ17474.1]
  NXX88_06805 [UVQ20329.1]